Transferases: glycosyltransferases (EC 2.4) in the metabolic network rhea_PYRFU of Pyrococcus furiosus (strain ATCC 43587 / DSM 3638 / JCM 8422 / Vc1)

- AMP phosphorylase: AMP + phosphate <=> adenine + alpha-D-ribose 1,5-bisphosphate [generic compartment 1]. Genes: PF_RS08095. EC 2.4.2.57
- AMP phosphorylase: CMP + phosphate <=> alpha-D-ribose 1,5-bisphosphate + cytosine [generic compartment 1]. Genes: PF_RS08095. EC 2.4.2.57
- purine-nucleoside phosphorylase: alpha-D-ribose 1-phosphate + hypoxanthine <=> inosine + phosphate [generic compartment 1]. Genes: mtnP. EC 2.4.2.1
- purine-nucleoside phosphorylase: alpha-D-ribose 1-phosphate + guanine <=> guanosine + phosphate [generic compartment 1]. Genes: mtnP. EC 2.4.2.1
- ATP phosphoribosyltransferase: diphosphate + 1-(5-phospho-beta-D-ribosyl)-ATP <=> 5-phospho-alpha-D-ribose 1-diphosphate + ATP [generic compartment 1]. Genes: hisG. EC 2.4.2.17
- purine-nucleoside phosphorylase: alpha-D-ribose 1-phosphate + a purine nucleobase <=> a purine D-ribonucleoside + phosphate [generic compartment 1]. Genes: mtnP. EC 2.4.2.1
- dolichyl-phosphate beta-D-mannosyltransferase: GDP + a di-trans,poly-cis-dolichyl beta-D-mannosyl phosphate <=> GDP-alpha-D-mannose + a di-trans,poly-cis-dolichyl phosphate [generic compartment 1]. Genes: PF_RS00290. EC 2.4.1.83
- tRNA-guanine(15) transglycosylase: 7-cyano-7-carbaguanosine(15) in tRNA + guanine <=> guanosine(15) in tRNA + 7-cyano-7-carbaguanine [generic compartment 1]. Genes: tgtA. EC 2.4.2.48
- alpha,alpha-trehalose synthase: D-glucose + an NDP-alpha-D-glucose <=> alpha,alpha-trehalose + a ribonucleoside 5'-diphosphate [generic compartment 1]. Genes: treT. EC 2.4.1.245
- sulfide-dependent adenosine diphosphate thiazole synthase: hydrogen sulfide + NAD(+) + glycine <=> H(+) + nicotinamide + ADP-5-ethyl-4-methylthiazole-2-carboxylate + 3 H2O [generic compartment 1]. Genes: PF_RS07690. EC 2.4.2.59
- S-methyl-5'-thioadenosine phosphorylase: S-methyl-5'-thioadenosine + phosphate <=> 5-(methylsulfanyl)-alpha-D-ribose 1-phosphate + adenine [generic compartment 1]. Genes: PF_RS00085. EC 2.4.2.28
- orotate phosphoribosyltransferase: orotidine 5'-phosphate + diphosphate <=> 5-phospho-alpha-D-ribose 1-diphosphate + orotate [generic compartment 1]. Genes: pyrE. EC 2.4.2.10
- anthranilate phosphoribosyltransferase: diphosphate + N-(5-phospho-beta-D-ribosyl)anthranilate <=> 5-phospho-alpha-D-ribose 1-diphosphate + anthranilate [generic compartment 1]. Genes: trpD. EC 2.4.2.18
- AMP phosphorylase: UMP + phosphate <=> uracil + alpha-D-ribose 1,5-bisphosphate [generic compartment 1]. Genes: PF_RS08095. EC 2.4.2.57
- mannosyl-3-phosphoglycerate synthase: GDP + 2-O-(alpha-D-mannosyl)-3-phospho-D-glycerate + H(+) <=> GDP-alpha-D-mannose + (2R)-3-phosphoglycerate [generic compartment 1]. Genes: mpgS. EC 2.4.1.217
- uracil phosphoribosyltransferase: diphosphate + UMP <=> 5-phospho-alpha-D-ribose 1-diphosphate + uracil [generic compartment 1]. Genes: upp. EC 2.4.2.9
